Organism: Oryza brachyantha
Source: MapMan bin assignment (PLAZA 5.0)

Genes assigned to this bin (1):
- LOC102722832 (U4/U6.U5 small nuclear ribonucleoprotein 27 kDa protein)

MapMan bin: RNA processing > pre-mRNA splicing > U2-type-intron-specific major spliceosome > U4/U6 U5 small nuclear ribonucleoprotein particle (snRNP) > protein factor (snRNP27)
Identifier: 16.2.1.5.1
Parent bin: RNA processing > pre-mRNA splicing > U2-type-intron-specific major spliceosome > U4/U6 U5 small nuclear ribonucleoprotein particle (snRNP)
